MapMan bin: Chromatin organisation > organelle machinery > SWI-B chromatin-remodeling complexes
Species: Quercus lobata
Database: MapMan bin assignment (PLAZA 5.0)
Identifier: 12.6.1
Parent bin: Chromatin organisation > organelle machinery
Child terms with annotated genes: Chromatin organisation > organelle machinery > SWI-B chromatin-remodeling complexes > component SWIB (2)

Chromatin organisation > organelle machinery > SWI-B chromatin-remodeling complexes > component SWIB (2):
- LOC115983604 (SWIB/MDM2 domain superfamily protein)
- LOC115971888 (protein TRI1-like)
